Pathway: Homologous recombination - Moritella sp. 36
KEGG pathway moq03440
Organism: Moritella sp. 36 (Prokaryotes > Bacteria > other Gammaproteobacteria > Moritella)
Derived from the reference map by orthology, which does not show that the pathway is active here.
Only part of this genome's gene assignments is listed here.
Class: Genetic Information Processing > Replication and repair

## Genes
  pnp (HWV03_03720): polyribonucleotide nucleotidyltransferase [K00962; EC 2.7.7.8]
  ruvC (HWV03_06555): crossover junction endodeoxyribonuclease RuvC [K01159; EC 3.1.21.10]
  dnaB (HWV03_01915): replicative DNA helicase [K02314; EC 5.6.2.3]
  dnaG (HWV03_20555): DNA primase [K02316; EC 2.7.7.101]
  polA (HWV03_21795): DNA polymerase I [K02335; EC 2.7.7.7]
  dnaE (HWV03_02785): DNA polymerase III subunit alpha [K02337; EC 2.7.7.7]
  dnaN (HWV03_00010): DNA polymerase III subunit beta [K02338; EC 2.7.7.7]
  holA (HWV03_19190): DNA polymerase III subunit delta [K02340; EC 2.7.7.7]
  holB (HWV03_11635): DNA polymerase III subunit delta' [K02341; EC 2.7.7.7]
  HWV03_13935: 3'-5' exonuclease [K02342; EC 2.7.7.7]
  dnaX (HWV03_07510): DNA polymerase III subunit gamma/tau [K02343; EC 2.7.7.7]
  ssb (HWV03_00935): single-strand DNA-binding protein [K03111]
  HWV03_15300: AAA family ATPase [K03546]
  sbcD (HWV03_15305): DNA repair protein SbcD/Mre11 [K03547]
  ruvB (HWV03_06565): holliday junction DNA helicase RuvB [K03551; EC 5.6.2.4]
  recA (HWV03_19915): recombination protein RecA [K03553]
  recD (HWV03_21260): exodeoxyribonuclease V alpha subunit [K03581; EC 3.1.11.5]
  recB (HWV03_21265): exodeoxyribonuclease V beta subunit [K03582; EC 3.1.11.5]
  recC (HWV03_21270): exodeoxyribonuclease V gamma subunit [K03583; EC 3.1.11.5]
  recO (HWV03_20005): DNA repair protein RecO (recombination protein O) [K03584]
  recF (HWV03_00015): DNA replication and repair protein RecF [K03629]
  recN (HWV03_03610): DNA repair protein RecN (Recombination protein N) [K03631]
  recG (HWV03_21695): ATP-dependent DNA helicase RecG [K03655; EC 5.6.2.4]
  uvrD (HWV03_22000): ATP-dependent DNA helicase UvrD/PcrA/SRS2 [K03657; EC 5.6.2.4]
  priA (HWV03_00595): primosomal protein N' (replication factor Y) (superfamily II helicase) [K04066; EC 5.6.2.4]
  recR (HWV03_07570): recombination protein RecR [K06187]
  recJ (HWV03_20135): single-stranded-DNA-specific exonuclease [K07462; EC 3.1.-.-]
